D-ribose degradation in Paenibacillus spiritus

Class: Carbohydrate metabolism. Proteins placed by automatic annotation (unreviewed entries).

Sub-pathway: D-ribose 5-phosphate from beta-D-ribopyranose
Step 2 of 2: ribokinase (EC 2.7.1.15). Genes: rbsK (F4V43_04490, A0A5J5GHN1)
  D-ribose + ATP = D-ribose 5-phosphate + ADP + H(+) [RHEA:13697]
